EMBL GEMs Prochlorococcus marinus str MIT 9313 MIT9313: Methionine Metabolism
Organism: Prochlorococcus marinus str MIT 9313 MIT9313
14 reactions and 8 genes.
The model file names no subsystems; reactions are grouped by the subsystem or pathway that their identifiers have in BiGG, VMH, KEGG or MetaCyc, so a group may be only a fragment of its pathway.

- Acetyl-CoA + L-Homoserine ⇌ Coenzyme A + O Acetyl L homoserine in the cytosol. Homoserine O trans acetylase (EC 2.3.1.31), encoded by WP_011130253.1 or WP_011130254.1.
- Hydrogen sulfide + O Acetyl L homoserine → Acetate + H+ + L-Homocysteine in the cytosol. O acetylhomoserine  thiol  lyase (EC 2.5.1.49), encoded by WP_011129605.1 or WP_011130253.1.
- S-Adenosyl-L-homocysteine + H2O ⇌ Adenosine + L-Homocysteine in the cytosol. Adenosylhomocysteinase (EC 3.3.1.1), encoded by WP_011129517.1.
- 5-Methyltetrahydrofolate + L-Homocysteine → H+ + L-Methionine + 5,6,7,8-Tetrahydrofolate in the cytosol. Methionine synthase (EC 2.1.1.13), encoded by WP_011130107.1.
- ATP + H2O + L-Methionine → S-Adenosyl-L-methionine + Phosphate + Diphosphate in the cytosol. Methionine adenosyltransferase (EC 2.5.1.6), encoded by WP_011131037.1.
- S-Adenosyl-L-methionine + Cytosine ⇌ S-Adenosyl-L-homocysteine + H+ + 5-Methylcytosine in the cytosol. Cytosine 5 methyltransferase (EC 2.1.1.37), no gene assigned.
- Hydrogen peroxide + L-Methionine → H2O + L-methionine-R-sulfoxide in the cytosol. Methionine oxidation 2 (spontaneous), spontaneous (no gene).
- L-methionine-R-sulfoxide + Reduced thioredoxin → H2O + L-Methionine + Oxidized thioredoxin in the cytosol. L-methionine-R-sulfoxide reductase (EC 1.8.4.14), encoded by WP_011129395.1.
- L-Cysteine + O Acetyl L homoserine → Acetate + L-Cystathionine + H+ in the cytosol. Metb1 (EC 2.5.1.48), encoded by WP_011129604.1 or WP_011129605.1.
- L-Cystathionine + H2O → 2-Oxobutanoate + L-Cysteine + Ammonium in the cytosol. Cystathionine g lyase (EC 4.4.1.1), encoded by WP_011129605.1.
- L-Cysteine + O-Succinyl-L-homoserine → L-Cystathionine + H+ + Succinate in the cytosol. O-succinylhomoserine lyase (L-cysteine) (EC 2.5.1.48), encoded by WP_011129605.1.
- L-Homoserine + Succinyl-CoA → Coenzyme A + O-Succinyl-L-homoserine in the cytosol. Homoserine O-succinyltransferase (EC 2.3.1.46), encoded by WP_011130254.1.
- Hydrogen sulfide + O-Succinyl-L-homoserine → H+ + L-Homocysteine + Succinate in the cytosol. O-succinylhomoserine lyase (H2S) (EC 2.5.1.48), encoded by WP_011129605.1 or WP_011130253.1.
- H2O + O-Succinyl-L-homoserine → 2-Oxobutanoate + H+ + Ammonium + Succinate in the cytosol. O succinylhomoserine lyase  elimination   reversible (EC 4.2.99.9), encoded by WP_011129604.1 or WP_011129605.1.